EMBL GEMs Shewanella violacea DSS12: Inorganic Ion Transport and Metabolism
Organism: Shewanella violacea DSS12
37 reactions and 32 genes.
The model file names no subsystems; reactions are grouped by the subsystem or pathway that their identifiers have in BiGG, VMH, KEGG or MetaCyc, so a group may be only a fragment of its pathway.

1. Calcium / sodium antiporter (1:1)
   Calcium [cytosol] + Sodium [periplasm] <=> Sodium [cytosol] + Calcium [periplasm]
   Genes: WP_013049705.1 or WP_013053348.1

2. Chloride transport out via proton antiport (2:1) (periplasm)
   H+ [cytosol] + 2 Chloride [periplasm] => 2 Chloride [cytosol] + H+ [periplasm]
   Genes: WP_013050180.1

3. Cyanide sulfurtransferase (periplasmic), EC 2.8.1.1
   Hydrogen cyanide + Thiosulfate => H+ + Sulfite + Thiocyanate  (periplasm)
   Genes: WP_049791180.1

4. Iron (III) transport via ABC system (periplasm to cytoplasm), EC 3.6.3.30
   ATP [cytosol] + H2O [cytosol] + Fe3+ [periplasm] => ADP [cytosol] + Fe3+ [cytosol] + H+ [cytosol] + Phosphate [cytosol]
   Genes: WP_013050062.1 and WP_013050063.1 and WP_013050064.1

5. Fe-enterobactin transport via ABC system (periplasm), EC 3.6.3.34
   ATP [cytosol] + H2O [cytosol] + Fe-enterobactin [periplasm] => ADP [cytosol] + Fe-enterobactin [cytosol] + H+ [cytosol] + Phosphate [cytosol]

6. Fe-enterobactin reduction (Fe(III)-unloading)
   2 Fe-enterobactin + Reduced FMN => 2 Enterochelin + 2 Fe2+ + FMN + 2 H+  (cytosol)

7. Enterochelin Esterase, EC 3.1.1
   Enterochelin + 3 H2O => 3 2,3-dihydroxybenzoylserine + 3 H+  (cytosol)

8. Iron (Fe+2) transport out via proton antiport (periplasm)
   Fe2+ [cytosol] + H+ [periplasm] => H+ [cytosol] + Fe2+ [periplasm]
   Genes: WP_013049532.1

9. Iron (II) transport via ABC system (periplasm)
   ATP [cytosol] + H2O [cytosol] + Fe2+ [periplasm] => ADP [cytosol] + Fe2+ [cytosol] + H+ [cytosol] + Phosphate [cytosol]
   Genes: WP_013052277.1 or WP_041419900.1

10. Fe-enterobactin reduction (Fe(III)-unloading)
   2 Fe-enterobactin + Reduced riboflavin => 2 Enterochelin + 2 Fe2+ + 2 H+ + Riboflavin  (cytosol)

11. Enterochelin transport (secretion periplasm)
   Enterochelin [periplasm] + H+ [periplasm] => H+ [cytosol] + Enterochelin [extracellular space]
   Genes: WP_013049746.1

12. Mercury (Hg+2) transport out via proton antiport (periplasm)
   Hg2+ [cytosol] + H+ [periplasm] => H+ [cytosol] + Hg2+ [periplasm]
   Genes: WP_013049532.1

13. Potassium transport out via proton antiport (periplasm)
   Potassium [cytosol] + H+ [periplasm] => H+ [cytosol] + Potassium [periplasm]
   Genes: WP_013050534.1 or WP_013050572.1 or WP_013051367.1 or WP_041419557.1 or WP_041419850.1 or WP_083779935.1

14. Magnesium (+2) transport in via diffusion
   Magnesium [periplasm] => Magnesium [cytosol]
   Genes: WP_013051011.1

15. Molybdate transport via ABC system (periplasm), EC 3.6.3.29
   ATP [cytosol] + H2O [cytosol] + Molybdate [periplasm] => ADP [cytosol] + H+ [cytosol] + Molybdate [cytosol] + Phosphate [cytosol]

16. Nitrious oxide transport (diffusion)
   Nitrous oxide [periplasm] <=> Nitrous oxide [cytosol]
   Genes: none (spontaneous)

17. Sodium proton antiporter (H:NA is 1.5) (periplasm)
   2 Sodium [cytosol] + 3 H+ [periplasm] => 3 H+ [cytosol] + 2 Sodium [periplasm]
   Genes: WP_013051737.1

18. Sodium proton antiporter (H:NA is 2) (periplasm)
   Sodium [cytosol] + 2 H+ [periplasm] => 2 H+ [cytosol] + Sodium [periplasm]
   Genes: WP_013050208.1

19. Sodium transport out via proton antiport (cytoplasm to periplasm)
   Sodium [cytosol] + H+ [periplasm] => H+ [cytosol] + Sodium [periplasm]
   Genes: WP_013051367.1 or WP_013051657.1 or WP_041419557.1 or WP_041419704.1 or WP_041419850.1 or WP_083779935.1

20. Ammonia reversible transport (periplasm)
   Ammonium [periplasm] <=> Ammonium [cytosol]
   Genes: none (spontaneous)

21. Nitrite transport in via proton symport, reversible (periplasm)
   H+ [periplasm] + Nitrite [periplasm] <=> H+ [cytosol] + Nitrite [cytosol]
   Genes: WP_013052785.1

22. NO transport (diffusion)
   Nitric oxide [periplasm] <=> Nitric oxide [cytosol]
   Genes: none (spontaneous)

23. O2 transport via diffusion (periplasm)
   O2 [periplasm] <=> O2 [cytosol]
   Genes: none (spontaneous)

24. Phosphate transport via ABC system (uptake, periplasm), EC 3.6.3.27
   ATP [cytosol] + H2O [cytosol] + Phosphate [periplasm] => ADP [cytosol] + H+ [cytosol] + 2 Phosphate [cytosol]
   Genes: WP_013050434.1 and WP_013052324.1 and WP_013052326.1 and WP_041419975.1

25. Salmochelin S4 Fe III transport via ABC system periplasm
   ATP [cytosol] + H2O [cytosol] + Salmochelin-S4-Fe-III [periplasm] => ADP [cytosol] + H+ [cytosol] + Phosphate [cytosol] + Salmochelin-S4-Fe-III [cytosol]

26. Salmochelin S4 Fe III reduction Fe III unloading
   Reduced riboflavin + 2 Salmochelin-S4-Fe-III => 2 Fe2+ + 2 H+ + Riboflavin + 2 Salmochelin-S4  (cytosol)

27. Salmochelin S4 transport secretion periplasm
   H+ [periplasm] + Salmochelin-S4 [periplasm] => H+ [cytosol] + Salmochelin-S4 [extracellular space]

28. Sulfate transport via ABC system (periplasm), EC 3.6.3.25
   ATP [cytosol] + H2O [cytosol] + Sulfate [periplasm] => ADP [cytosol] + H+ [cytosol] + Phosphate [cytosol] + Sulfate [cytosol]

29. Zinc (Zn+2) transport out via proton antiport (periplasm)
   Zinc [cytosol] + H+ [periplasm] => H+ [cytosol] + Zinc [periplasm]
   Genes: WP_013049532.1 or WP_013051588.1

30. Cadmium (Cd+2) transport out via proton antiport (periplasm)
   Cadmium [cytosol] + H+ [periplasm] => H+ [cytosol] + Cadmium [periplasm]
   Genes: WP_013049532.1 or WP_013051588.1

31. Cadmium (+2) transport in via permease (no H+)
   Cadmium [periplasm] => Cadmium [cytosol]

32. Cobalt (Co+2) transport out via proton antiport (periplasm)
   Co2+ [cytosol] + H+ [periplasm] => H+ [cytosol] + Co2+ [periplasm]
   Genes: WP_013049532.1 or WP_013051588.1

33. Cobalt transport in via permease (no H+)
   Co2+ [periplasm] => Co2+ [cytosol]
   Genes: WP_013051011.1

34. Manganese (Mn+2) transport out via proton antiport (periplasm)
   Mn2+ [cytosol] + H+ [periplasm] => H+ [cytosol] + Mn2+ [periplasm]
   Genes: WP_013049532.1 or WP_013051588.1

35. Manganese Mn2 transport via ABC system periplasm, EC 3.6.3.35
   ATP [cytosol] + H2O [cytosol] + Mn2+ [periplasm] => ADP [cytosol] + H+ [cytosol] + Mn2+ [cytosol] + Phosphate [cytosol]
   Genes: WP_013052295.1 and WP_013052296.1 and WP_013052297.1 and WP_013052298.1

36. Nickle (Ni+2) transport out via proton antiport (periplasm)
   Nickel [cytosol] + H+ [periplasm] => H+ [cytosol] + Nickel [periplasm]
   Genes: WP_013049532.1 or WP_013051588.1

37. Nickel (+2) transport in via permease (no H+)
   Nickel [periplasm] => Nickel [cytosol]
   Genes: WP_013051011.1